Organism: Enterococcus devriesei. Proteins placed by automatic annotation (unreviewed entries).

Sub-pathway: N(2)-acetyl-L-ornithine from L-glutamate
Step 1 of 4: amino-acid N-acetyltransferase (EC 2.3.1.1); glutamate N-acetyltransferase (EC 2.3.1.35). Genes: argJ (RV00_GL001382, A0A1L8SY13)
  L-glutamate + acetyl-CoA = N-acetyl-L-glutamate + CoA + H(+) [RHEA:24292]
  N(2)-acetyl-L-ornithine + L-glutamate = N-acetyl-L-glutamate + L-ornithine [RHEA:15349]
Step 2 of 4: acetylglutamate kinase (EC 2.7.2.8). Genes: argB (RV00_GL001383, A0A1L8SYA6)
  N-acetyl-L-glutamate + ATP = N-acetyl-L-glutamyl 5-phosphate + ADP [RHEA:14629]
Step 3 of 4: N-acetyl-gamma-glutamyl-phosphate reductase (EC 1.2.1.38). Genes: argC (RV00_GL001381, A0A1L8SY50)
  N-acetyl-L-glutamate 5-semialdehyde + phosphate + NADP(+) = N-acetyl-L-glutamyl 5-phosphate + NADPH + H(+) [RHEA:21588]
Step 4 of 4: acetylornithine transaminase (EC 2.6.1.11). Genes: argD (RV00_GL001384, A0A1L8SY07)
  N(2)-acetyl-L-ornithine + 2-oxoglutarate = N-acetyl-L-glutamate 5-semialdehyde + L-glutamate [RHEA:18049]

Sub-pathway: carbamoyl phosphate from bicarbonate
Step 1 of 1: carbamoyl-phosphate synthase (glutamine-hydrolyzing) (EC 6.3.5.5). Genes: carA (RV00_GL001392, A0A1L8SY26)
  hydrogencarbonate + L-glutamine + 2 ATP + H2O = carbamoyl phosphate + L-glutamate + 2 ADP + phosphate + 2 H(+) [RHEA:18633]
  L-glutamine + H2O = L-glutamate + NH4(+) [RHEA:15889]
Step 1 of 1: carbamoyl-phosphate synthase (glutamine-hydrolyzing) (EC 6.3.5.5); carbamoyl-phosphate synthase (ammonia) (EC 6.3.4.16). Genes: carB (RV00_GL001393, A0A1L8SYC2)
  hydrogencarbonate + L-glutamine + 2 ATP + H2O = carbamoyl phosphate + L-glutamate + 2 ADP + phosphate + 2 H(+) [RHEA:18633]
  hydrogencarbonate + NH4(+) + 2 ATP = carbamoyl phosphate + 2 ADP + phosphate + 2 H(+) [RHEA:18029]

Sub-pathway: L-arginine from L-ornithine and carbamoyl phosphate
Step 2 of 3: argininosuccinate synthase (EC 6.3.4.5). Genes: argG (RV00_GL002797, A0A1L8STJ5)
  L-citrulline + L-aspartate + ATP = 2-(N(omega)-L-arginino)succinate + AMP + diphosphate + H(+) [RHEA:10932]
Step 3 of 3: argininosuccinate lyase (EC 4.3.2.1). Genes: argH (RV00_GL002796, A0A1L8STQ6)
  2-(N(omega)-L-arginino)succinate = fumarate + L-arginine [RHEA:24020]

Not placed at a step:
Other members. Genes: argR (RV00_GL000330, A0A1L8SZI7), argR (RV00_GL000481, A0A1L8T066)

Pathway: L-arginine biosynthesis (amino-acid biosynthesis) in Enterococcus devriesei.
